Sec pathway in Candidatus Syntrophocurvum alkaliphilum

Genome GCF_009734445.1 (Clostridia); 7 of 9 orthologous groups present.

- SecA, Preprotein translocase subunit SecA (COG0653): SYNTR_RS08885 (WP_156204744.1, 830 aa)
- SecE, Preprotein translocase subunit SecE (COG0690): SYNTR_RS10795 (WP_156204513.1, 80 aa)
- SecG, Protein translocase subunit SecG (COG1314): SYNTR_RS08690 (WP_156204146.1, 75 aa)
- SecY, Preprotein translocase subunit SecY (COG0201): SYNTR_RS10970 (WP_156204546.1, 421 aa)
- Srp, Signal recognition particle GTPase Srp/Ffh (COG0541): SYNTR_RS06735 (WP_156203803.1, 448 aa)
- FtsY, Signal recognition particle GTPase FtsY (COG0552): SYNTR_RS02405 (WP_243140220.1, 357 aa)
- YidC, Membrane protein insertase Oxa1/YidC/SpoIIIJ (COG0706): SYNTR_RS10015 (WP_320411445.1, 285 aa)
Not found in this genome: SecB (COG1952), Oxa1 (COG1422)
